Organism: Radiobacillus deserti TKL69, genome GCF_007301515.1 (Bacilli); 7 of 12 orthologous groups of one pathway present.

- ribA, GTP cyclohydrolase II (COG0807; EC 3.5.4.25): FN924_RS04945 (WP_143892331.1, 397 aa)
  GTP + 4 H2O = 2,5-diamino-6-hydroxy-4-(5-phosphoribosylamino)-pyrimidine + formate + 2 phosphate + 3 H(+)
- RibD1, Diaminohydroxyphosphoribosylaminopyrimidine deaminase (COG0117; EC 3.5.4.26): FN924_RS04935 (WP_143892329.1, 362 aa)
  2,5-diamino-6-hydroxy-4-(5-phosphoribosylamino)-pyrimidine + H2O + H(+) = 5-amino-6-(5-phospho-D-ribosylamino)uracil + NH4(+)
- RibD2, 5-amino-6-(5-phosphoribosylamino)uracil reductase (COG1985; EC 1.1.1.193): FN924_RS04935 (WP_143892329.1, 362 aa)
  5-amino-6-(5-phospho-D-ribitylamino)uracil + NADP(+) = 5-amino-6-(5-phospho-D-ribosylamino)uracil + NADPH + H(+)
- RibB, 3,4-dihydroxy-2-butanone 4-phosphate synthase (COG0108; EC 4.1.99.12): FN924_RS04945 (WP_143892331.1, 397 aa)
  D-ribulose 5-phosphate = (2S)-2-hydroxy-3-oxobutyl phosphate + formate + H(+)
- RibE, 6,7-dimethyl-8-ribityllumazine synthase (COG0054; EC 2.5.1.78): FN924_RS04950 (WP_143892332.1, 154 aa)
  (2S)-2-hydroxy-3-oxobutyl phosphate + 5-amino-6-(D-ribitylamino)uracil = 6,7-dimethyl-8-(1-D-ribityl)lumazine + phosphate + 2 H2O + H(+)
- RibC, Riboflavin synthase (COG0307; EC 2.5.1.9): FN924_RS04940 (WP_143892330.1, 215 aa)
  2 6,7-dimethyl-8-(1-D-ribityl)lumazine + H(+) = 5-amino-6-(D-ribitylamino)uracil + riboflavin
- RibF1, FAD synthase (COG0196; EC 2.7.7.2): FN924_RS08565 (WP_143893585.1, 314 aa)
  FMN + ATP + H(+) = FAD + diphosphate
Not found in this genome: gch3 (COG2429), ArfB (COG1402), RibCA (COG1731), RifK (COG1339), RibL (COG0615)

Pathway or system: Riboflavin/FAD biosynthesis.
